Organism: Ananas comosus
Source: MapMan bin assignment (PLAZA 5.0)

Genes assigned to this bin (1):
- LOC109726952 (U3 small nucleolar ribonucleoprotein protein IMP4)

MapMan bin: Protein biosynthesis > ribosome biogenesis > small ribosomal subunit (SSU) > SSU processome > pre-40S ribosomal subunit nuclear assembly > MPP10 module > assembly factor (Imp4)
Identifier: 17.1.3.2.1.1.2
Parent bin: Protein biosynthesis > ribosome biogenesis > small ribosomal subunit (SSU) > SSU processome > pre-40S ribosomal subunit nuclear assembly > MPP10 module
